Cell Envelope Biosynthesis in Polynucleobacter necessarius STIR1
Subsystem of EMBL GEMs Polynucleobacter necessarius STIR1, a genome-scale metabolic model of Polynucleobacter necessarius STIR1. It holds 99 reactions and 33 genes.
The model file names no subsystems; reactions are grouped by the subsystem or pathway that their identifiers have in BiGG, VMH, KEGG or MetaCyc, so a group may be only a fragment of its pathway.

1. 3-oxoacyl-[acyl-carrier-protein] reductase (n-C4:0), EC 1.1.1.100
   Acetoacetyl-ACP + H+ + NADPH <-> (3R)-3-Hydroxyacyl-[acyl-carrier protein] + NADP+  (cytosol)
   Genes: WP_012357452.1

2. 3-hydroxyacyl-[acyl-carrier-protein] dehydratase (n-C4:0), EC 4.2.1.58
   (3R)-3-Hydroxyacyl-[acyl-carrier protein] -> But-2-enoyl-[acyl-carrier protein] + H2O  (cytosol)
   Genes: WP_012357548.1

3. Enoyl-[acyl-carrier-protein] reductase (NADH) (n-C4:0), EC 2.3.1.-
   But-2-enoyl-[acyl-carrier protein] + H+ + NADH -> Butyryl-ACP (n-C4:0ACP) + NAD+  (cytosol)
   Genes: WP_012358041.1

4. 3-oxoacyl-[acyl-carrier-protein] synthase (n-C6:0), EC 2.3.1.86
   Butyryl-ACP (n-C4:0ACP) + H+ + Malonyl-[acyl-carrier protein] -> 3-Oxohexanoyl-[acyl-carrier protein] + Acyl carrier protein + CO2  (cytosol)
   Genes: WP_012357450.1 or WP_012357454.1

5. 3-oxoacyl-[acyl-carrier-protein] reductase (n-C6:0), EC 2.3.1.86
   3-Oxohexanoyl-[acyl-carrier protein] + H+ + NADPH <-> (R)-3-Hydroxyhexanoyl-[acyl-carrier protein] + NADP+  (cytosol)
   Genes: WP_012357452.1

6. 3-hydroxyacyl-[acyl-carrier-protein] dehydratase (n-C6:0), EC 4.2.1.59
   (R)-3-Hydroxyhexanoyl-[acyl-carrier protein] -> H2O + Trans-Hex-2-enoyl-[acyl-carrier protein]  (cytosol)
   Genes: WP_012357548.1

7. Enoyl-[acyl-carrier-protein] reductase (NADH) (n-C6:0), EC 2.3.1.-
   H+ + NADH + Trans-Hex-2-enoyl-[acyl-carrier protein] -> Hexanoyl-ACP (n-C6:0ACP) + NAD+  (cytosol)
   Genes: WP_012358041.1

8. 3-oxoacyl-[acyl-carrier-protein] synthase (n-C8:0), EC 2.3.1.86
   H+ + Hexanoyl-ACP (n-C6:0ACP) + Malonyl-[acyl-carrier protein] -> 3-Oxooctanoyl-[acyl-carrier protein] + Acyl carrier protein + CO2  (cytosol)
   Genes: WP_012357450.1 or WP_012357454.1

9. 3-oxoacyl-[acyl-carrier-protein] reductase (n-C8:0), EC 2.3.1.86
   3-Oxooctanoyl-[acyl-carrier protein] + H+ + NADPH <-> (R)-3-Hydroxyoctanoyl-[acyl-carrier protein] + NADP+  (cytosol)
   Genes: WP_012357452.1

10. 3-hydroxyacyl-[acyl-carrier-protein] dehydratase (n-C8:0), EC 4.2.1.59
   (R)-3-Hydroxyoctanoyl-[acyl-carrier protein] -> H2O + Trans-Oct-2-enoyl-[acyl-carrier protein]  (cytosol)
   Genes: WP_012357548.1

11. Enoyl-[acyl-carrier-protein] reductase (NADH) (n-C8:0), EC 2.3.1.-
   H+ + NADH + Trans-Oct-2-enoyl-[acyl-carrier protein] -> NAD+ + Octanoyl-ACP (n-C8:0ACP)  (cytosol)
   Genes: WP_012358041.1

12. 3-oxoacyl-[acyl-carrier-protein] synthase (n-C10:0), EC 2.3.1.86
   H+ + Malonyl-[acyl-carrier protein] + Octanoyl-ACP (n-C8:0ACP) -> 3-Oxodecanoyl-[acyl-carrier protein] + Acyl carrier protein + CO2  (cytosol)
   Genes: WP_012357450.1 or WP_012357454.1

13. 3-oxoacyl-[acyl-carrier-protein] reductase (n-C10:0), EC 2.3.1.86
   3-Oxodecanoyl-[acyl-carrier protein] + H+ + NADPH <-> (R)-3-Hydroxydecanoyl-[acyl-carrier protein] + NADP+  (cytosol)
   Genes: WP_012357452.1

14. 3-hydroxyacyl-[acyl-carrier-protein] dehydratase (n-C10:0), EC 4.2.1.59
   (R)-3-Hydroxydecanoyl-[acyl-carrier protein] -> H2O + Trans-Dec-2-enoyl-[acyl-carrier protein]  (cytosol)
   Genes: WP_012357548.1

15. Enoyl-[acyl-carrier-protein] reductase (NADH) (n-C10:0), EC 2.3.1.-
   H+ + NADH + Trans-Dec-2-enoyl-[acyl-carrier protein] -> Decanoyl-ACP (n-C10:0ACP) + NAD+  (cytosol)
   Genes: WP_012358041.1

16. 3-oxoacyl-[acyl-carrier-protein] synthase (n-C12:0), EC 2.3.1.86
   Decanoyl-ACP (n-C10:0ACP) + H+ + Malonyl-[acyl-carrier protein] -> 3-Oxododecanoyl-[acyl-carrier protein] + Acyl carrier protein + CO2  (cytosol)
   Genes: WP_012357450.1 or WP_012357454.1

17. 3-oxoacyl-[acyl-carrier-protein] reductase (n-C12:0), EC 2.3.1.86
   3-Oxododecanoyl-[acyl-carrier protein] + H+ + NADPH <-> (R)-3-Hydroxydodecanoyl-[acyl-carrier protein] + NADP+  (cytosol)
   Genes: WP_012357452.1

18. 3-hydroxyacyl-[acyl-carrier-protein] dehydratase (n-C12:0), EC 4.2.1.59
   (R)-3-Hydroxydodecanoyl-[acyl-carrier protein] -> H2O + Trans-Dodec-2-enoyl-[acyl-carrier protein]  (cytosol)
   Genes: WP_012357548.1

19. Enoyl-[acyl-carrier-protein] reductase (NADH) (n-C12:0), EC 2.3.1.-
   H+ + NADH + Trans-Dodec-2-enoyl-[acyl-carrier protein] -> Dodecanoyl-ACP (n-C12:0ACP) + NAD+  (cytosol)
   Genes: WP_012358041.1

20. 3-oxoacyl-[acyl-carrier-protein] synthase (n-C14:0), EC 2.3.1.86
   Dodecanoyl-ACP (n-C12:0ACP) + H+ + Malonyl-[acyl-carrier protein] -> 3-Oxotetradecanoyl-[acyl-carrier protein] + Acyl carrier protein + CO2  (cytosol)
   Genes: WP_012357450.1 or WP_012357454.1

21. 3-oxoacyl-[acyl-carrier-protein] reductase (n-C14:0), EC 2.3.1.86
   3-Oxotetradecanoyl-[acyl-carrier protein] + H+ + NADPH <-> (R)-3-Hydroxytetradecanoyl-[acyl-carrier protein] + NADP+  (cytosol)
   Genes: WP_012357452.1

22. 3-hydroxyacyl-[acyl-carrier-protein] dehydratase (n-C14:0), EC 4.2.1.59
   (R)-3-Hydroxytetradecanoyl-[acyl-carrier protein] -> H2O + Trans-Tetradec-2-enoyl-[acyl-carrier protein]  (cytosol)
   Genes: WP_012357548.1

23. Enoyl-[acyl-carrier-protein] reductase (NADH) (n-C14:0), EC 2.3.1.-
   H+ + NADH + Trans-Tetradec-2-enoyl-[acyl-carrier protein] -> Myristoyl-ACP (n-C14:0ACP) + NAD+  (cytosol)
   Genes: WP_012358041.1

24. 3-oxoacyl-[acyl-carrier-protein] synthase (n-C16:0), EC 2.3.1.86
   H+ + Malonyl-[acyl-carrier protein] + Myristoyl-ACP (n-C14:0ACP) -> 3-Oxohexadecanoyl-[acyl-carrier protein] + Acyl carrier protein + CO2  (cytosol)
   Genes: WP_012357450.1 or WP_012357454.1

25. 3-oxoacyl-[acyl-carrier-protein] reductase (n-C16:0), EC 2.3.1.86
   3-Oxohexadecanoyl-[acyl-carrier protein] + H+ + NADPH <-> R-3-hydroxypalmitoyl-[acyl-carrier protein] + NADP+  (cytosol)
   Genes: WP_012357452.1

26. 3-hydroxyacyl-[acyl-carrier-protein] dehydratase (n-C16:0), EC 4.2.1.59
   R-3-hydroxypalmitoyl-[acyl-carrier protein] -> H2O + Trans-Hexadec-2-enoyl-[acyl-carrier protein]  (cytosol)
   Genes: WP_012357548.1

27. Enoyl-[acyl-carrier-protein] reductase (NADH) (n-C16:0), EC 1.3.1.9
   H+ + NADH + Trans-Hexadec-2-enoyl-[acyl-carrier protein] -> NAD+ + Palmitoyl-ACP (n-C16:0ACP)  (cytosol)
   Genes: WP_012358041.1

28. 3-oxoacyl-[acyl-carrier-protein] synthase (n-C18:0), EC 2.3.1.41
   H+ + Malonyl-[acyl-carrier protein] + Palmitoyl-ACP (n-C16:0ACP) -> 3-Oxooctadecanoyl-[acyl-carrier protein] + Acyl carrier protein + CO2  (cytosol)
   Genes: WP_012357450.1 or WP_012357454.1

29. 3-oxoacyl-[acyl-carrier-protein] reductase (n-C18:0), EC 1.1.1.100
   3-Oxooctadecanoyl-[acyl-carrier protein] + H+ + NADPH <-> (R)-3-Hydroxyoctadecanoyl-[acyl-carrier protein] + NADP+  (cytosol)
   Genes: WP_012357452.1

30. 3-hydroxyacyl-[acyl-carrier-protein] dehydratase (n-C18:0), EC 4.2.1.61
   (R)-3-Hydroxyoctadecanoyl-[acyl-carrier protein] -> H2O + Trans-octadec-2-enoyl-[acyl-carrier protein]  (cytosol)
   Genes: WP_012357548.1

31. Enoyl-[acyl-carrier-protein] reductase (NADH) (n-C18:0), EC 1.3.1.9
   H+ + NADH + Trans-octadec-2-enoyl-[acyl-carrier protein] -> NAD+ + Octadecanoyl-ACP (n-C18:0ACP)  (cytosol)
   Genes: WP_012358041.1

32. Enoyl-[acyl-carrier-protein] reductase (NADPH) (n-C18:0), EC 1.3.1.10
   H+ + NADPH + Trans-octadec-2-enoyl-[acyl-carrier protein] -> NADP+ + Octadecanoyl-ACP (n-C18:0ACP)  (cytosol)
   Genes: WP_012358041.1

33. Enoyl-[acyl-carrier-protein] reductase (NADPH) (n-C16:0), EC 1.3.1.10
   H+ + NADPH + Trans-Hexadec-2-enoyl-[acyl-carrier protein] -> NADP+ + Palmitoyl-ACP (n-C16:0ACP)  (cytosol)
   Genes: WP_012358041.1

34. Enoyl-[acyl-carrier-protein] reductase (NADPH) (n-C14:0), EC 2.3.1.86
   H+ + NADPH + Trans-Tetradec-2-enoyl-[acyl-carrier protein] -> Myristoyl-ACP (n-C14:0ACP) + NADP+  (cytosol)
   Genes: WP_012358041.1

35. Enoyl-[acyl-carrier-protein] reductase (NADPH) (n-C12:0), EC 2.3.1.86
   H+ + NADPH + Trans-Dodec-2-enoyl-[acyl-carrier protein] -> Dodecanoyl-ACP (n-C12:0ACP) + NADP+  (cytosol)
   Genes: WP_012358041.1

36. Enoyl-[acyl-carrier-protein] reductase (NADPH) (n-C10:0), EC 2.3.1.86
   H+ + NADPH + Trans-Dec-2-enoyl-[acyl-carrier protein] -> Decanoyl-ACP (n-C10:0ACP) + NADP+  (cytosol)
   Genes: WP_012358041.1

37. Trans-2-decenoyl-ACP isomerase
   Trans-Dec-2-enoyl-[acyl-carrier protein] <-> Cis-dec-3-enoyl-[acyl-carrier protein] (n-C10:1)  (cytosol)
   Genes: WP_012357548.1

38. 3-oxoacyl-[acyl-carrier-protein] synthase (n-C12:1), EC 2.3.1.41
   Cis-dec-3-enoyl-[acyl-carrier protein] (n-C10:1) + H+ + Malonyl-[acyl-carrier protein] -> 3-oxo-cis-dodec-5-enoyl-[acyl-carrier protein] + Acyl carrier protein + CO2  (cytosol)
   Genes: WP_012357450.1 or WP_012357454.1

39. 3-oxoacyl-[acyl-carrier-protein] reductase (n-C12:1), EC 1.1.1.100
   3-oxo-cis-dodec-5-enoyl-[acyl-carrier protein] + H+ + NADPH -> (R)-3-hydroxy-cis-dodec-5-enoyl-[acyl-carrier protein] + NADP+  (cytosol)
   Genes: WP_012357452.1

40. 3-hydroxyacyl-[acyl-carrier-protein] dehydratase (n-C12:1), EC 4.2.1.61
   (R)-3-hydroxy-cis-dodec-5-enoyl-[acyl-carrier protein] -> H2O + Trans-3-cis-5-dodecenoyl-[acyl-carrier protein]  (cytosol)
   Genes: WP_012357548.1

41. Enoyl-[acyl-carrier-protein] reductase (NADH) (n-C12:1), EC 1.3.1.9
   H+ + NADH + Trans-3-cis-5-dodecenoyl-[acyl-carrier protein] -> Cis-dodec-5-enoyl-[acyl-carrier protein] (n-C12:1) + NAD+  (cytosol)
   Genes: WP_012358041.1

42. 3-oxoacyl-[acyl-carrier-protein] synthase (n-C14:1), EC 2.3.1.41
   Cis-dodec-5-enoyl-[acyl-carrier protein] (n-C12:1) + H+ + Malonyl-[acyl-carrier protein] -> 3-oxo-cis-myristol-7-eoyl-[acyl-carrier protein] + Acyl carrier protein + CO2  (cytosol)
   Genes: WP_012357450.1 or WP_012357454.1

43. 3-oxoacyl-[acyl-carrier-protein] reductase (n-C14:1), EC 1.1.1.100
   3-oxo-cis-myristol-7-eoyl-[acyl-carrier protein] + H+ + NADPH -> (R)-3-hydroxy-cis-myristol-7-eoyl-[acyl-carrier protein] + NADP+  (cytosol)
   Genes: WP_012357452.1

44. 3-hydroxyacyl-[acyl-carrier-protein] dehydratase (n-C14:1), EC 4.2.1.61
   (R)-3-hydroxy-cis-myristol-7-eoyl-[acyl-carrier protein] -> H2O + Trans-3-cis-7-myristoleoyl-[acyl-carrier protein]  (cytosol)
   Genes: WP_012357548.1

45. Enoyl-[acyl-carrier-protein] reductase (NADH) (n-C14:1), EC 1.3.1.9
   H+ + NADH + Trans-3-cis-7-myristoleoyl-[acyl-carrier protein] -> NAD+ + Cis-tetradec-7-enoyl-[acyl-carrier protein] (n-C14:1)  (cytosol)
   Genes: WP_012358041.1

46. 3-oxoacyl-[acyl-carrier-protein] synthase (n-C16:1), EC 2.3.1.41
   H+ + Malonyl-[acyl-carrier protein] + Cis-tetradec-7-enoyl-[acyl-carrier protein] (n-C14:1) -> 3-oxo-cis-palm-9-eoyl-[acyl-carrier protein] + Acyl carrier protein + CO2  (cytosol)
   Genes: WP_012357450.1 or WP_012357454.1

47. 3-oxoacyl-[acyl-carrier-protein] reductase (n-C16:1), EC 1.1.1.100
   3-oxo-cis-palm-9-eoyl-[acyl-carrier protein] + H+ + NADPH -> (R)-3-hydroxy-cis-palm-9-eoyl-[acyl-carrier protein] + NADP+  (cytosol)
   Genes: WP_012357452.1

48. 3-hydroxyacyl-[acyl-carrier-protein] dehydratase (n-C16:1), EC 4.2.1.61
   (R)-3-hydroxy-cis-palm-9-eoyl-[acyl-carrier protein] -> H2O + Trans-3-cis-9-palmitoleoyl-[acyl-carrier protein]  (cytosol)
   Genes: WP_012357548.1

49. Enoyl-[acyl-carrier-protein] reductase (NADH) (n-C16:1), EC 1.3.1.9
   H+ + NADH + Trans-3-cis-9-palmitoleoyl-[acyl-carrier protein] -> Cis-hexadec-9-enoyl-[acyl-carrier protein] (n-C16:1) + NAD+  (cytosol)
   Genes: WP_012358041.1

50. 3-oxoacyl-[acyl-carrier-protein] synthase (n-C18:1), EC 2.3.1.179
   H+ + Cis-hexadec-9-enoyl-[acyl-carrier protein] (n-C16:1) + Malonyl-[acyl-carrier protein] -> 3-oxo-cis-vacc-11-enoyl-[acyl-carrier protein] + Acyl carrier protein + CO2  (cytosol)
   Genes: WP_012357450.1 or WP_012357454.1

51. 3-oxoacyl-[acyl-carrier-protein] reductase (n-C18:1), EC 1.1.1.100
   3-oxo-cis-vacc-11-enoyl-[acyl-carrier protein] + H+ + NADPH -> (R)-3-hydroxy-cis-vacc-11-enoyl-[acyl-carrier protein] + NADP+  (cytosol)
   Genes: WP_012357452.1

52. 3-hydroxyacyl-[acyl-carrier-protein] dehydratase (n-C18:1), EC 4.2.1.61
   (R)-3-hydroxy-cis-vacc-11-enoyl-[acyl-carrier protein] -> H2O + Trans-3-cis-11-vacceoyl-[acyl-carrier protein]  (cytosol)
   Genes: WP_012357548.1

53. Enoyl-[acyl-carrier-protein] reductase (NADH) (n-C18:1), EC 1.3.1.9
   H+ + NADH + Trans-3-cis-11-vacceoyl-[acyl-carrier protein] -> NAD+ + Cis-octadec-11-enoyl-[acyl-carrier protein] (n-C18:1)  (cytosol)
   Genes: WP_012358041.1

54. Enoyl-[acyl-carrier-protein] reductase (NADPH) (n-C18:1), EC 1.3.1.10
   H+ + NADPH + Trans-3-cis-11-vacceoyl-[acyl-carrier protein] -> NADP+ + Cis-octadec-11-enoyl-[acyl-carrier protein] (n-C18:1)  (cytosol)
   Genes: WP_012358041.1

55. Enoyl-[acyl-carrier-protein] reductase (NADPH) (n-C16:1), EC 1.3.1.10
   H+ + NADPH + Trans-3-cis-9-palmitoleoyl-[acyl-carrier protein] -> Cis-hexadec-9-enoyl-[acyl-carrier protein] (n-C16:1) + NADP+  (cytosol)
   Genes: WP_012358041.1

56. Enoyl-[acyl-carrier-protein] reductase (NADPH) (n-C14:1), EC 1.3.1.10
   H+ + NADPH + Trans-3-cis-7-myristoleoyl-[acyl-carrier protein] -> NADP+ + Cis-tetradec-7-enoyl-[acyl-carrier protein] (n-C14:1)  (cytosol)
   Genes: WP_012358041.1

57. Enoyl-[acyl-carrier-protein] reductase (NADPH) (n-C12:1), EC 1.3.1.10
   H+ + NADPH + Trans-3-cis-5-dodecenoyl-[acyl-carrier protein] -> Cis-dodec-5-enoyl-[acyl-carrier protein] (n-C12:1) + NADP+  (cytosol)
   Genes: WP_012358041.1

58. Enoyl-[acyl-carrier-protein] reductase (NADPH) (n-C8:0), EC 2.3.1.86
   H+ + NADPH + Trans-Oct-2-enoyl-[acyl-carrier protein] -> NADP+ + Octanoyl-ACP (n-C8:0ACP)  (cytosol)
   Genes: WP_012358041.1

59. Enoyl-[acyl-carrier-protein] reductase (NADPH) (n-C6:0), EC 2.3.1.86
   H+ + NADPH + Trans-Hex-2-enoyl-[acyl-carrier protein] -> Hexanoyl-ACP (n-C6:0ACP) + NADP+  (cytosol)
   Genes: WP_012358041.1

60. Enoyl-[acyl-carrier-protein] reductase (NADPH) (n-C4:0), EC 2.3.1.86
   But-2-enoyl-[acyl-carrier protein] + H+ + NADPH -> Butyryl-ACP (n-C4:0ACP) + NADP+  (cytosol)
   Genes: WP_012358041.1

61. D-alanine-D-alanine ligase (reversible), EC 6.3.2.4
   2 D-Alanine + ATP <-> ADP + D-Alanyl-D-alanine + H+ + Phosphate  (cytosol)
   Genes: WP_041397066.1

62. UDP-N-acetylmuramoyl-L-alanyl-D-glutamyl-meso-2,6-diaminopimeloyl-D-alanyl-D-alanine synthetase, EC 6.3.2.10
   D-Alanyl-D-alanine + ATP + UDP-N-acetylmuramoyl-L-alanyl-D-gamma-glutamyl-meso-2,6-diaminopimelate -> ADP + H+ + Phosphate + UDP-N-acetylmuramoyl-L-alanyl-D-glutamyl-meso-2,6-diaminopimeloyl-D-alanyl-D-alanine  (cytosol)
   Genes: WP_012357249.1

63. Phospho-N-acetylmuramoyl-pentapeptide-transferase (meso-2,6-diaminopimelate), EC 2.7.8.13
   Undecaprenyl phosphate + UDP-N-acetylmuramoyl-L-alanyl-D-glutamyl-meso-2,6-diaminopimeloyl-D-alanyl-D-alanine -> Undecaprenyl-diphospho-N-acetylmuramoyl-L-alanyl-D-glutamyl-meso-2,6-diaminopimeloyl-D-alanyl-D-alanine + UMP  (cytosol)
   Genes: WP_012357250.1

64. UDP-N-acetylglucosamine-N-acetylmuramyl-(pentapeptide)pyrophosphoryl-undecaprenol N-acetylglucosamine transferase, EC 2.4.1.227
   UDP-N-acetyl-D-glucosamine + Undecaprenyl-diphospho-N-acetylmuramoyl-L-alanyl-D-glutamyl-meso-2,6-diaminopimeloyl-D-alanyl-D-alanine -> H+ + Undecaprenyl-diphospho-N-acetylmuramoyl-(N-acetylglucosamine)-L-ala-D-glu-meso-2,6-diaminopimeloyl-D-ala-D-ala + UDP  (cytosol)
   Genes: WP_041396819.1

65. Fatty-acid-CoA ligase (decanoate transport via vectoral Co-A coupling)
   ATP [cytosol] + CoA [cytosol] + Decanoate (n-C10:0) [periplasm] + H+ [periplasm] -> AMP [cytosol] + Decanoyl-CoA (n-C10:0CoA) [cytosol] + H+ [cytosol] + Diphosphate [cytosol]
   Genes: WP_012357911.1 or WP_012358178.1

66. Fatty-acid-CoA ligase (dodecanoate transport via vectoral Co-A coupling)
   ATP [cytosol] + CoA [cytosol] + Dodecanoate (n-C12:0) [periplasm] + H+ [periplasm] -> AMP [cytosol] + Dodecanoyl-CoA (n-C12:0CoA) [cytosol] + H+ [cytosol] + Diphosphate [cytosol]
   Genes: WP_012357911.1 or WP_012358178.1

67. Fatty-acid-CoA ligase (tetradecanoate transport via vectoral Co-A coupling)
   ATP [cytosol] + CoA [cytosol] + H+ [periplasm] + Tetradecanoate (n-C14:0) [periplasm] -> AMP [cytosol] + H+ [cytosol] + Diphosphate [cytosol] + Tetradecanoyl-CoA (n-C14:0CoA) [cytosol]
   Genes: WP_012357911.1 or WP_012358178.1

68. Fatty-acid-CoA ligase (tetradecenoate transport via vectoral Co-A coupling)
   ATP [cytosol] + CoA [cytosol] + H+ [periplasm] + Tetradecenoate (n-C14:1) [periplasm] -> AMP [cytosol] + H+ [cytosol] + Diphosphate [cytosol] + Tetradecenoyl-CoA (n-C14:1CoA) [cytosol]
   Genes: WP_012357911.1 or WP_012358178.1

69. Fatty-acid-CoA ligase (hexadecanoate transport via vectoral Co-A coupling)
   ATP [cytosol] + CoA [cytosol] + H+ [periplasm] + Hexadecanoate (n-C16:0) [periplasm] -> AMP [cytosol] + H+ [cytosol] + Palmitoyl-CoA (n-C16:0CoA) [cytosol] + Diphosphate [cytosol]
   Genes: WP_012357911.1 or WP_012358178.1

70. Fatty-acid-CoA ligase (hexadecenoate transport via vectoral Co-A coupling)
   ATP [cytosol] + CoA [cytosol] + H+ [periplasm] + Hexadecenoate (n-C16:1) [periplasm] -> AMP [cytosol] + H+ [cytosol] + Hexadecenoyl-CoA (n-C16:1CoA) [cytosol] + Diphosphate [cytosol]
   Genes: WP_012357911.1 or WP_012358178.1

71. Fatty-acid-CoA ligase (octadecanoate transport via vectoral Co-A coupling)
   ATP [cytosol] + CoA [cytosol] + H+ [periplasm] + Octadecanoate (n-C18:0) [periplasm] -> AMP [cytosol] + H+ [cytosol] + Diphosphate [cytosol] + Stearoyl-CoA (n-C18:0CoA) [cytosol]
   Genes: WP_012357911.1 or WP_012358178.1

72. Fatty-acid-CoA ligase (octadecenoate transport via vectoral Co-A coupling)
   ATP [cytosol] + CoA [cytosol] + H+ [periplasm] + Octadecenoate (n-C18:1) [periplasm] -> AMP [cytosol] + H+ [cytosol] + Octadecenoyl-CoA (n-C18:1CoA) [cytosol] + Diphosphate [cytosol]
   Genes: WP_012357911.1 or WP_012358178.1

73. Fatty-acid-CoA ligase (hexanoate transport via vectoral Co-A coupling)
   ATP [cytosol] + CoA [cytosol] + H+ [periplasm] + Hexanoate (n-C6:0) [periplasm] -> AMP [cytosol] + H+ [cytosol] + Hexanoyl-CoA (n-C6:0CoA) [cytosol] + Diphosphate [cytosol]
   Genes: WP_012357911.1 or WP_012358178.1

74. Fatty-acid-CoA ligase (octanoate transport via vectoral Co-A coupling)
   ATP [cytosol] + CoA [cytosol] + H+ [periplasm] + Octanoate (n-C8:0) [periplasm] -> AMP [cytosol] + H+ [cytosol] + Octanoyl-CoA (n-C8:0CoA) [cytosol] + Diphosphate [cytosol]
   Genes: WP_012357911.1 or WP_012358178.1

75. Glucosamine-1-phosphate N-acetyltransferase, EC 2.3.1.157
   Acetyl-CoA + D-Glucosamine 1-phosphate -> N-Acetyl-D-glucosamine 1-phosphate + CoA + H+  (cytosol)
   Genes: WP_041397022.1

76. UDP-N-acetylglucosamine diphosphorylase, EC 2.7.7.23
   N-Acetyl-D-glucosamine 1-phosphate + H+ + UTP -> Diphosphate + UDP-N-acetyl-D-glucosamine  (cytosol)
   Genes: WP_041397022.1

77. UDP-N-acetylglucosamine 1-carboxyvinyltransferase, EC 2.5.1.7
   Phosphoenolpyruvate + UDP-N-acetyl-D-glucosamine -> Phosphate + UDP-N-acetyl-3-O-(1-carboxyvinyl)-D-glucosamine  (cytosol)
   Genes: WP_012357191.1

78. UDP-N-acetylenolpyruvoylglucosamine reductase, EC 1.3.1.98
   H+ + NADPH + UDP-N-acetyl-3-O-(1-carboxyvinyl)-D-glucosamine -> NADP+ + UDP-N-acetylmuramate  (cytosol)
   Genes: WP_012357377.1

79. UDP-N-acetylmuramoyl-L-alanine synthetase, EC 6.3.2.8
   L-Alanine + ATP + UDP-N-acetylmuramate -> ADP + H+ + Phosphate + UDP-N-acetylmuramoyl-L-alanine  (cytosol)
   Genes: WP_012357254.1

80. UDP-N-acetylmuramoyl-L-alanyl-D-glutamate synthetase, EC 6.3.2.9
   ATP + D-Glutamate + UDP-N-acetylmuramoyl-L-alanine -> ADP + H+ + Phosphate + UDP-N-acetylmuramoyl-L-alanyl-D-glutamate  (cytosol)
   Genes: WP_012357251.1

81. UDP-N-acetylmuramoyl-L-alanyl-D-glutamyl-meso-2,6-diaminopimelate synthetase, EC 6.3.2.13
   Meso-2,6-Diaminoheptanedioate + ATP + UDP-N-acetylmuramoyl-L-alanyl-D-glutamate -> ADP + H+ + Phosphate + UDP-N-acetylmuramoyl-L-alanyl-D-gamma-glutamyl-meso-2,6-diaminopimelate  (cytosol)
   Genes: WP_012357248.1

82. Alpha-D-glucose cytidylyltransferase, EC 2.7.7.33
   CTP + D-Glucose 1-phosphate + H+ <-> Diphosphate + CDP-glucose  (cytosol)
   Genes: WP_012357390.1

83. CDP glucose 4 6 dehydratase, EC 4.2.1.45
   CDP-glucose -> H2O + CDP-4-dehydro-6-deoxy-D-glucose  (cytosol)

84. CDP 4 dehydro 6 deoxyglucose reductase
   H+ + NADH + CDP-4-dehydro-6-deoxy-D-glucose -> H2O + NAD+ + CDP-4-dehydro-3-6-dideoxy-D-glucose  (cytosol)

85. CDP abequose synthase
   H+ + NADH + CDP-4-dehydro-3-6-dideoxy-D-glucose -> NAD+ + CDP-abequose  (cytosol)

86. Glucose-1-phosphate thymidylyltransferase, EC 2.7.7.24
   DTTP + D-Glucose 1-phosphate + H+ -> DTDPglucose + Diphosphate  (cytosol)
   Genes: WP_012357341.1 or WP_012357390.1

87. DTDPglucose 4,6-dehydratase, EC 4.2.1.46
   DTDPglucose -> DTDP-4-dehydro-6-deoxy-D-glucose + H2O  (cytosol)
   Genes: WP_012357339.1 or WP_012357391.1

88. DTDP-4-dehydrorhamnose 3,5-epimerase, EC 5.1.3.13
   DTDP-4-dehydro-6-deoxy-D-glucose -> DTDP-4-dehydro-6-deoxy-L-mannose  (cytosol)
   Genes: WP_012357342.1

89. DTDP-4-dehydrorhamnose reductase, EC 1.1.1.133
   DTDP-4-dehydro-6-deoxy-L-mannose + H+ + NADPH -> DTDP-L-rhamnose + NADP+  (cytosol)
   Genes: WP_012357340.1

90. UTP-glucose-1-phosphate uridylyltransferase (irreversible), EC 2.7.7.9
   D-Glucose 1-phosphate + H+ + UTP -> Diphosphate + UDPglucose  (cytosol)
   Genes: WP_012358294.1 or WP_012358412.1

91. UDPglucose 6-dehydrogenase, EC 1.1.1.22
   H2O + 2 NAD+ + UDPglucose -> 3 H+ + 2 NADH + UDP-D-glucuronate  (cytosol)
   Genes: WP_012358187.1

92. Glutamine-fructose-6-phosphate transaminase, EC 2.6.1.16
   D-Fructose 6-phosphate + L-Glutamine -> D-Glucosamine 6-phosphate + L-Glutamate  (cytosol)
   Genes: WP_012358523.1

93. Phosphoglucosamine mutase, EC 5.4.2.10
   D-Glucosamine 1-phosphate <-> D-Glucosamine 6-phosphate  (cytosol)
   Genes: WP_041396895.1

94. Glutamate racemase, EC 5.1.1.3
   D-Glutamate <-> L-Glutamate  (cytosol)
   Genes: WP_012357742.1

95. Mannose-1-phosphate guanylyltransferase (GDP), EC 2.7.7.22
   GDP + H+ + D-Mannose 1-phosphate -> GDP-D-mannose + Phosphate  (cytosol)
   Genes: WP_012357389.1 or WP_012358412.1

96. Myo-inositol 1-phosphatase, EC 3.1.3.25
   H2O + 1D-myo-Inositol 1-phosphate -> Myo-Inositol + Phosphate  (cytosol)
   Genes: WP_041397187.1

97. O-antigen Acetyl-Transferase
   Acetyl-CoA + Undecaprenyl diphosphate galactose-rhamnose-mannose-abequose -> CoA + Undecaprenyl diphosphate galactose-rhamnose-mannose-abequose-acetyl  (cytosol)

98. Undecaprenyl-diphosphatase
   H2O + Undecaprenyl diphosphate -> H+ + Phosphate + Undecaprenyl phosphate  (cytosol)
   Genes: WP_012357346.1

99. Undecaprenyl phosphate 4-amino-4-deoxy L-arabinose synthase
   Undecaprenyl phosphate + Uridine 5''-diphospho-{beta}-4-deoxy-4-amino-L-arabinose -> Undecaprenyl phosphate-4-amino-4-deoxy-L-arabinose + UDP  (cytosol)
   Genes: WP_012357399.1